Organism: Glycine soja

Inferred computationally, by protein orthology, from the curated rice pathway; names of forms and residue numbers follow that pathway's proteins.

Steps, following the curated links (steps without a link are placed after those that make their inputs):

Reaction 1: G3P from DHAP
Equation: DHAP + H+ + NAD(P)H -> G3P + NAD(P)+
Compartment: cytosol
Where:
  DHAP = glycerone phosphate(2-)
  G3P = sn-glycerol 3-phosphate(2-)

Reaction 2: Synthesis of 1-acyl-sn-glycerol-3-phosphate
Equation: G3P + acyl-CoA -> 1-acyl LPA + CoA-SH
Compartment: cytosol
Catalysed by: Homologues of Glycerol-3-phosphate-O-acyltransferase [endoplasmic reticulum membrane], glycerol-3-phosphate O-acyltransferase activity (EC 2.3.1.15)
Where:
  1-acyl LPA = 1-acyl-sn-glycerol 3-phosphate
  CoA-SH = coenzyme A(4-)
  Homologues of Glycerol-3-phosphate-O-acyltransferase = any of LOC114367975, LOC114412676, LOC114421486

Reaction 3: Synthesis of phosphatidic acid
Equation: 1-acyl LPA + acyl-CoA -> PA + CoA-SH
Compartment: cytosol
Catalysed by: Homologues of 1-acylglycerol-3-phosphate acyltransferase [endoplasmic reticulum membrane], 1-acylglycerol-3-phosphate O-acyltransferase activity (EC 2.3.1.51)
Where:
  PA = phosphatidate(2-)
  Homologues of 1-acylglycerol-3-phosphate acyltransferase = any of LOC114372365, LOC114400464, LOC114392675, LOC114406741, LOC114397344, LOC114387489
Followed by: step 4

Reaction 4: CDP-DAG synthesis
Equation: CTP [cytosol] + PA [cytosol] -> CDP-DAG [endoplasmic reticulum membrane] + PPi [cytosol]
Catalysed by: Homologues of phosphatidate cytidylyltransferase [endoplasmic reticulum membrane], phosphatidate cytidylyltransferase activity (EC 2.7.7.41)
Where:
  CDP-DAG = CDP-diacylglycerol(2-)
  Homologues of phosphatidate cytidylyltransferase = any of LOC114403402, LOC114372161, LOC114385201, LOC114402653
Followed by: step 5
Leads on, in another pathway, to: CDP-diacylglycerol+glycerol-3-phosphate-->phosphatidylglycerol phosphate+CMP

Reaction 5: Synthesis of phosphatidylserine
Equation: L-Ser [cytosol] + CDP-DAG [endoplasmic reticulum membrane] -> CMP [cytosol] + PS [endoplasmic reticulum membrane]
Catalysed by: Homologues of CDP-DAG-serine O-phosphatidyltransferase [endoplasmic reticulum membrane], CDP-diacylglycerol-serine O-phosphatidyltransferase activity (EC 2.7.8.8)
Where:
  L-Ser = L-serine zwitterion
  CMP = cytidine 5'-monophosphate(2-)
  PS = 3-sn-phosphatidyl-L-serine
  Homologues of CDP-DAG-serine O-phosphatidyltransferase = any of LOC114403482, LOC114372352

Reaction 6: Decarboxylation of phosphatidylserine
Equation: PS [mitochondrial inner membrane] -> PE [mitochondrial inner membrane] + CO2 [mitochondrial matrix]
Catalysed by: Phosphatidylserine decarboxylase [mitochondrial inner membrane], phosphatidylserine decarboxylase activity (EC 4.1.1.65)
Where:
  PE = phosphatidylethanolamine zwitterion
  Phosphatidylserine decarboxylase = any of Homologues of Phosphatidylserine decarboxylase
  Homologues of Phosphatidylserine decarboxylase = any of LOC114376468, LOC114423556

Reaction 7: Synthesis of 1-acyl-sn-glycerol-3-phosphate
Equation: acyl-CoA [chloroplast stroma] + G3P [chloroplast stroma] -> 1-acyl-sn-glycerol-3-phosphate [chloroplast envelope] + CoA-SH [chloroplast stroma]
Catalysed by: Homologues of Glycerol-3-phosphate-O-acyltransferase [chloroplast stroma], glycerol-3-phosphate O-acyltransferase activity (EC 2.3.1.15)

Reaction 8: Synthesis of phosphatidic acid
Equation: 1-acyl-sn-glycerol-3-phosphate [chloroplast envelope] + acyl-CoA [chloroplast stroma] -> PA [chloroplast envelope] + CoA-SH [chloroplast stroma]
Catalysed by: Homologues of 1-acylglycerol-3-phosphate acyltransferase [chloroplast envelope], 1-acylglycerol-3-phosphate O-acyltransferase activity (EC 2.3.1.51)

Reaction 9: DHAP from G3P
Equation: G3P + NAD(P)+ -> DHAP + H+ + NAD(P)H
Compartment: cytosol
Catalysed by: Homologues of Glycerol-3-phosphate dehydrogenase, glycerol-3-phosphate dehydrogenase [NAD(P)+] activity (EC 1.1.1.94)
Where:
  Homologues of Glycerol-3-phosphate dehydrogenase = any of LOC114398310, LOC114398132

Genes (25): LOC114367975, LOC114368977, LOC114372161, LOC114372352, LOC114372365, LOC114376468, LOC114379947, LOC114385201, LOC114386399, LOC114387489, LOC114392675, LOC114397344, LOC114398132, LOC114398310, LOC114400464, LOC114402653, LOC114403402, LOC114403482, LOC114406741, LOC114408413, LOC114412676, LOC114416732, LOC114421486, LOC114422209, LOC114423556

Pathway: Phospholipid biosynthesis I
Plant Reactome R-GSO-1119402; GO: phospholipid biosynthetic process (GO:0008654)

Part of: Fatty acid and lipid metabolism